Chorismate biosynthesis in Candidatus Profftia tarda

Class: Metabolic intermediate biosynthesis. Proteins placed by automatic annotation (unreviewed entries).

Sub-pathway: chorismate from D-erythrose 4-phosphate and phosphoenolpyruvate
Step 1 of 7: 3-deoxy-7-phosphoheptulonate synthase (EC 2.5.1.54). Genes: aroH (PROFFT_A_00280, A0A8E4EXU1)
  D-erythrose 4-phosphate + phosphoenolpyruvate + H2O = 7-phospho-2-dehydro-3-deoxy-D-arabino-heptonate + phosphate [RHEA:14717]
Step 2 of 7: 3-dehydroquinate synthase (EC 4.2.3.4). Genes: aroB (PROFFT_A_01360, A0A8E4EY15)
  7-phospho-2-dehydro-3-deoxy-D-arabino-heptonate = 3-dehydroquinate + phosphate [RHEA:21968]
Step 3 of 7: 3-dehydroquinate dehydratase (EC 4.2.1.10). Genes: aroQ (PROFFT_A_05510, A0A8E4EYN6)
  3-dehydroquinate = 3-dehydroshikimate + H2O [RHEA:21096]
Step 4 of 7: shikimate dehydrogenase (NADP(+)) (EC 1.1.1.25). Genes: aroE (PROFFT_A_02090, A0A8E4F163)
  shikimate + NADP(+) = 3-dehydroshikimate + NADPH + H(+) [RHEA:17737]
Step 5 of 7: shikimate kinase (EC 2.7.1.71). Genes: aroK (PROFFT_A_01350, A0A8E4EZS1)
  shikimate + ATP = 3-phosphoshikimate + ADP + H(+) [RHEA:13121]
Step 6 of 7: 3-phosphoshikimate 1-carboxyvinyltransferase (EC 2.5.1.19). Genes: aroA (PROFFT_A_02530, A0A8E4F020)
  3-phosphoshikimate + phosphoenolpyruvate = 5-O-(1-carboxyvinyl)-3-phosphoshikimate + phosphate [RHEA:21256]
Step 7 of 7: chorismate synthase (EC 4.2.3.5). Genes: aroC (PROFFT_A_05000, A0A8E4GHX3)
  5-O-(1-carboxyvinyl)-3-phosphoshikimate = chorismate + phosphate [RHEA:21020]
